Aminobenzoate degradation - Shewanella psychropiezotolerans
KEGG pathway spsh00627
Organism: Shewanella psychropiezotolerans (Prokaryotes > Bacteria > other Gammaproteobacteria > Shewanella)
Projected from a reference pathway through KEGG orthologs, so not all of it need apply to this organism.
Only part of this genome's gene assignments is listed here.
Class: Metabolism > Xenobiotics biodegradation and metabolism

[Reactions]
  Benzoyl phosphate => Benzoate. Benzoyl phosphate + H2O <=> Benzoate + Orthophosphate (R01421, EC 3.6.1.7). Catalysed by acylphosphatase: FM037_17915.
  Phenol => 4-Hydroxybenzoate. 4-Hydroxybenzoate <=> Phenol + CO2 (R01238, EC 4.1.1.61). Catalysed by flavin prenyltransferase: FM037_23775.
  Benzamide => Benzoate. Benzamide + H2O <=> Benzoate + Ammonia (R05590, EC 3.5.1.4). Catalysed by amidase: FM037_08765.
